Pathway: Renal cell carcinoma - Felis catus (domestic cat)
KEGG pathway fca05211
Organism: Felis catus (domestic cat) (Eukaryotes > Animals > Mammals > Carnivora)
Derived from the reference map by orthology, which does not show that the pathway is active here.
Class: Human Diseases > Cancer: specific types

Renal cell cancer (RCC) accounts for ~3% of human malignancies and its incidence appears to be rising. Although most cases of RCC seem to occur sporadically, an inherited predisposition to renal cancer accounts for 1-4% of cases. RCC is not a single disease, it has several morphological subtypes. Conventional RCC (clear cell RCC) accounts for ~80% of cases, followed by papillary RCC (10-15%), chromophobe RCC (5%), and collecting duct RCC (<1%). Genes potentially involved in sporadic neoplasms of each particular type are VHL, MET, BHD, and FH respectively. In the absence of VHL, hypoxia-inducible factor alpha (HIF-alpha) accumulates, leading to production of several growth factors, including vascular endothelial growth factor and platelet-derived growth factor. Activated MET mediates a number of biological effects including motility, invasion of extracellular matrix, cellular transformation, prevention of apoptosis and metastasis formation. Loss of functional FH leads to accumulation of fumarate in the cell, triggering inhibition of HPH and preventing targeted pVHL-mediated degradation of HIF-alpha. BHD mutations cause the Birt-Hogg-Dube syndrome and its associated chromophobe, hybrid oncocytic, and conventional (clear cell) RCC.

## Interactions and regulation (reference wiring, genes placed by orthology)
  EP300/CREBBP binds HIF1A/EPAS1.
  HIF1A/EPAS1 induces expression of SLC2A1, VEGFA, TGFB1/TGFB2/TGFB3, PDGFB and TGFA.
  EGLN3/EGLN1/EGLN2 activates HIF1A/EPAS1.
  ARNT/ARNT2 binds HIF1A/EPAS1.
  HGF activates MET.
  MET activates GAB1 by phosphorylation.
  MET activates GRB2.
  GRB2 activates SOS2/SOS1.
  GAB1 activates PIK3CB group (PIK3CB, PIK3CD, PIK3CA, PIK3R1, PIK3R3, PIK3R2), CRKL/CRK, PTPN11/101082222 [PTPN11] and GRB2.
  PTPN11/101082222 [PTPN11] acts indirectly on MAPK1/MAPK3.
  MAPK1/MAPK3 activates ETS1 and JUN by phosphorylation.
  CRKL/CRK activates RAPGEF1.
  RAPGEF1 activates RAP1A/RAP1B.
  PIK3CB group acts indirectly on AKT2/AKT1/AKT3.
  AKT2/AKT1/AKT3 inhibits BAD.
  BRAF/RAF1/ARAF activates MAP2K1/MAP2K2 by phosphorylation.
  MAP2K1/MAP2K2 activates MAPK1/MAPK3 by phosphorylation.
  RAC1 activates PAK1 group (PAK1, PAK2, PAK3, PAK4, PAK5, PAK6).
  CDC42/101082454 [CDC42] activates PAK1 group.
  Fumarate inhibits EGLN3/EGLN1/EGLN2.

## Genes
  PIK3CB (101091892): LOW QUALITY PROTEIN: phosphatidylinositol 4,5-bisphosphate 3-kinase catalytic subunit beta isoform [K00922; EC 2.7.1.153]
  PIK3CD (101094274): phosphatidylinositol 4,5-bisphosphate 3-kinase catalytic subunit delta isoform isoform X1 [K00922; EC 2.7.1.153]
  PIK3CA (101097413): phosphatidylinositol 4,5-bisphosphate 3-kinase catalytic subunit alpha isoform [K00922; EC 2.7.1.153]
  FH (101096029): fumarate hydratase, mitochondrial [K01679; EC 4.2.1.2]
  BAD (768269): bcl2-associated agonist of cell death [K02158]
  PIK3R1 (100271864): phosphatidylinositol 3-kinase regulatory subunit alpha isoform X3 [K02649]
  PIK3R3 (101093286): phosphatidylinositol 3-kinase regulatory subunit gamma isoform X1 [K02649]
  PIK3R2 (101093586): phosphatidylinositol 3-kinase regulatory subunit beta [K02649]
  ETS1 (101090461): protein C-ets-1 isoform X1 [K02678]
  HRAS (751103): GTPase HRas isoform X1 [K02833]
  SOS2 (101088847): LOW QUALITY PROTEIN: son of sevenless homolog 2 [K03099]
  SOS1 (101098862): son of sevenless homolog 1 isoform X1 [K03099]
  RBX1 (101087758): E3 ubiquitin-protein ligase RBX1 [K03868; EC 2.3.2.32]
  CUL2 (101094429): cullin-2 isoform X1 [K03870]
  VHL (101092590): von Hippel-Lindau disease tumor suppressor [K03871]
  ELOC (100628309): elongin-C [K03872]
  101098462: elongin-C-like [K03872]
  TCEB2 (100628310): transcription elongation factor B polypeptide 2 [K03873]
  ELOB (101101182): elongin-B isoform X1 [K03873]
  RAP1A (101094942): ras-related protein Rap-1A isoform X1 [K04353]
  GRB2 (101099916): growth factor receptor-bound protein 2 isoform X1 [K04364]
  BRAF (101092346): serine/threonine-protein kinase B-raf isoform X4 [K04365; EC 2.7.11.1]
  RAF1 (101096047): RAF proto-oncogene serine/threonine-protein kinase isoform X2 [K04366; EC 2.7.11.1]
  MAP2K1 (101081387): dual specificity mitogen-activated protein kinase kinase 1 isoform X2 [K04368; EC 2.7.12.2]
  MAP2K2 (101100281): dual specificity mitogen-activated protein kinase kinase 2 isoform X1 [K04369; EC 2.7.12.2]
  MAPK1 (101087614): mitogen-activated protein kinase 1 [K04371; EC 2.7.11.24]
  MAPK3 (101087958): mitogen-activated protein kinase 3 [K04371; EC 2.7.11.24]
  RAC1 (101101277): ras-related C3 botulinum toxin substrate 1 isoform X1 [K04392]
  101082454: cell division control protein 42 homolog [K04393]
  CDC42 (101094772): cell division control protein 42 homolog isoform X1 [K04393]
  PAK1 (101087171): serine/threonine-protein kinase PAK 1 [K04409; EC 2.7.11.1]
  PAK2 (101082845): serine/threonine-protein kinase PAK 2 [K04410; EC 2.7.11.1]
  CRKL (101084908): crk-like protein [K04438]
  CRK (101086100): adapter molecule crk isoform X1 [K04438]
  JUN (101097261): transcription factor AP-1 [K04448]
  AKT2 (100499544): RAC-beta serine/threonine-protein kinase isoform X1 [K04456; EC 2.7.11.1]
  AKT1 (101087931): RAC-alpha serine/threonine-protein kinase [K04456; EC 2.7.11.1]
  AKT3 (101092818): RAC-gamma serine/threonine-protein kinase isoform X2 [K04456; EC 2.7.11.1]
  EP300 (101088344): histone acetyltransferase p300 [K04498; EC 2.3.1.48]
  CREBBP (101094471): CREB-binding protein isoform X1 [K04498; EC 2.3.1.48]
  MET (493669): hepatocyte growth factor receptor precursor [K05099; EC 2.7.10.1]
  VEGFA (493845): vascular endothelial growth factor A precursor [K05448]
  HGF (493705): hepatocyte growth factor precursor [K05460]
  PAK3 (101092248): serine/threonine-protein kinase PAK 3 isoform X1 [K05733; EC 2.7.11.1]
  PAK4 (101098348): serine/threonine-protein kinase PAK 4 isoform X1 [K05734; EC 2.7.11.1]
  PAK6 (101091201): serine/threonine-protein kinase PAK 6 isoform X2 [K05735; EC 2.7.11.1]
  PAK5 (101091011): serine/threonine-protein kinase PAK 5 [K05736; EC 2.7.11.1]
  RAPGEF1 (101099507): rap guanine nucleotide exchange factor 1 isoform X1 [K06277]
  CDKN1A (493943): cyclin-dependent kinase inhibitor 1 [K06625]
  101082222: tyrosine-protein phosphatase non-receptor type 11 [K07293; EC 3.1.3.48]
  PTPN11 (101085500): tyrosine-protein phosphatase non-receptor type 11 isoform X1 [K07293; EC 3.1.3.48]
  SLC2A1 (100127104): solute carrier family 2, facilitated glucose transporter member 1 [K07299]
  KRAS (751104): GTPase KRas [K07827]
  NRAS (751105): GTPase NRas [K07828]
  RAP1B (101095993): LOW QUALITY PROTEIN: ras-related protein Rap-1b [K07836]
  HIF1A (101083686): hypoxia-inducible factor 1-alpha [K08268]
  TGFA (101094921): protransforming growth factor alpha isoform X1 [K08774]
  ARAF (101089839): serine/threonine-protein kinase A-Raf [K08845; EC 2.7.11.1]
  EPAS1 (101085621): endothelial PAS domain-containing protein 1 isoform X1 [K09095]
  ARNT (101093627): aryl hydrocarbon receptor nuclear translocator isoform X1 [K09097]
  TFE3 (101099025): transcription factor E3 isoform X1 [K09105]
  EGLN3 (101082320): egl nine homolog 3 [K09592; EC 1.14.11.29]
  EGLN1 (101089964): egl nine homolog 1 isoform X1 [K09592; EC 1.14.11.29]
  EGLN2 (101090063): egl nine homolog 2 isoform X1 [K09592; EC 1.14.11.29]
  GAB1 (101088326): GRB2-associated-binding protein 1 isoform X4 [K09593]
  FLCN (101081509): folliculin [K09594]
  PRCC (101082371): proline-rich protein PRCC [K13105]
  TGFB1 (768263): transforming growth factor beta-1 isoform X2 [K13375]
  TGFB2 (101093414): transforming growth factor beta-2 isoform X2 [K13376]
  TGFB3 (101098469): transforming growth factor beta-3 isoform X1 [K13377]
  ARNT2 (101087746): aryl hydrocarbon receptor nuclear translocator 2 isoform X3 [K15589]
  PDGFB (100135774): platelet-derived growth factor subunit B isoform X4 [K17386]
